Biotin biosynthesis in Micromonospora lupini str. Lupac 08

Class: Cofactor biosynthesis. Proteins placed by automatic annotation (unreviewed entries).

Sub-pathway: 7,8-diaminononanoate from 8-amino-7-oxononanoate (SAM route)
Step 1 of 1: adenosylmethionine--8-amino-7-oxononanoate transaminase (EC 2.6.1.62). Genes: bioA (MILUP08_42523, I0L1A2)
  (8S)-8-amino-7-oxononanoate + S-adenosyl-L-methionine = S-adenosyl-4-methylsulfanyl-2-oxobutanoate + (7R,8S)-7,8-diammoniononanoate [RHEA:16861]

Sub-pathway: biotin from 7,8-diaminononanoate
Step 1 of 2: dethiobiotin synthase (EC 6.3.3.3). Genes: bioD (MILUP08_41784, I0KZ70)
  (7R,8S)-7,8-diammoniononanoate + CO2 + ATP = (4R,5S)-dethiobiotin + ADP + phosphate + 3 H(+) [RHEA:15805]
Step 2 of 2: biotin synthase (EC 2.8.1.6). Genes: bioB (MILUP08_41782, I0KZ68)
  (4R,5S)-dethiobiotin + (sulfur carrier)-SH + 2 reduced [2Fe-2S]-[ferredoxin] + 2 S-adenosyl-L-methionine = (sulfur carrier)-H + biotin + 2 5'-deoxyadenosine + 2 L-methionine + 2 oxidized [2Fe-2S]-[ferredoxin] [RHEA:22060]
